Pentose phosphate pathway in Aliivibrio sp.
Subsystem of Aliivibrio_sp__A2_bc49__testmultiplegenomes_RAST_fbamodel_SEED_model (TheMEMOLab/SalmonMicrobialGenomeAtlas_SMGA), a genome-scale metabolic model of Aliivibrio sp.. It holds 17 reactions and 16 genes.
The model file names no subsystems; reactions are grouped by the subsystem or pathway that their identifiers have in BiGG, VMH, KEGG or MetaCyc, so a group may be only a fragment of its pathway.

- H2O + 6-phospho-D-glucono-1-5-lactone -> H+ + 6-Phospho-D-gluconate in the cytosol_0. 6-Phospho-D-glucono-1,5-lactone lactonohydrolase (EC 3.1.1.31), encoded by Aliivibrio_sp._A2_bc49__testmultiplegenomes.RAST.CDS.3520.
- 6-Phospho-D-gluconate -> H2O + 2-Keto-3-deoxy-6-phosphogluconate in the cytosol_0. 6 Phospho D gluconate hydro lyase2 dehydro 3 deoxy 6 phospho D gluconate forming (EC 4.2.1.12), encoded by Aliivibrio_sp._A2_bc49__testmultiplegenomes.RAST.CDS.1102.
- 2-Keto-3-deoxy-6-phosphogluconate -> Pyruvate + Glyceraldehyde3-phosphate in the cytosol_0. 2 dehydro 3 deoxy D gluconate 6 phosphate D glyceraldehyde 3 phosphate lyase (EC 4.1.2.-, 4.1.2.14), encoded by Aliivibrio_sp._A2_bc49__testmultiplegenomes.RAST.CDS.2337 or Aliivibrio_sp._A2_bc49__testmultiplegenomes.RAST.CDS.1099.
- Glyceraldehyde3-phosphate + Sedoheptulose7-phosphate <-> D-fructose-6-phosphate + D-Erythrose4-phosphate in the cytosol_0. sedoheptulose 7 phosphate D glyceraldehyde 3 phosphate glyceronetransferase (EC 2.2.1.2), encoded by Aliivibrio_sp._A2_bc49__testmultiplegenomes.RAST.CDS.3279.
- Glyceraldehyde3-phosphate + Sedoheptulose7-phosphate <-> ribose-5-phosphate + D-Xylulose5-phosphate in the cytosol_0. Sedoheptulose 7 phosphate D glyceraldehyde 3 phosphate glycolaldehyde transferase (EC 2.2.1.1), encoded by Aliivibrio_sp._A2_bc49__testmultiplegenomes.RAST.CDS.3278 or Aliivibrio_sp._A2_bc49__testmultiplegenomes.RAST.CDS.1978.
- ribose-5-phosphate <-> D-Ribulose5-phosphate in the cytosol_0. D ribose 5 phosphate aldose ketose isomerase (EC 5.3.1.6), encoded by Aliivibrio_sp._A2_bc49__testmultiplegenomes.RAST.CDS.174.
- D-Ribulose5-phosphate <-> D-Xylulose5-phosphate in the cytosol_0. D-Ribulose-5-phosphate 3-epimerase (EC 5.1.3.1), encoded by Aliivibrio_sp._A2_bc49__testmultiplegenomes.RAST.CDS.2709.
- ATP + ribose-5-phosphate <-> AMP + H+ + PRPP in the cytosol_0. ATP D ribose 5 phosphate diphosphotransferase (EC 2.7.6.1), encoded by Aliivibrio_sp._A2_bc49__testmultiplegenomes.RAST.CDS.1616.
- Ribose 1-phosphate <-> ribose-5-phosphate in the cytosol_0. D-Ribose 1,5-phosphomutase (EC 5.4.2.2, 5.4.2.7), encoded by Aliivibrio_sp._A2_bc49__testmultiplegenomes.RAST.CDS.1896.
- deoxyribose-5-phosphate <-> Acetaldehyde + Glyceraldehyde3-phosphate in the cytosol_0. 2 deoxy D ribose 5 phosphate acetaldehyde lyase D glyceraldehyde 3 phosphate forming (EC 4.1.2.4), encoded by Aliivibrio_sp._A2_bc49__testmultiplegenomes.RAST.CDS.1898.
- NADP + 6-Phospho-D-gluconate -> NADPH + CO2 + D-Ribulose5-phosphate in the cytosol_0. 6-Phospho-D-gluconate:NADP+ 2-oxidoreductase (decarboxylating) (EC 1.1.1.351, 1.1.1.44), encoded by Aliivibrio_sp._A2_bc49__testmultiplegenomes.RAST.CDS.3519 or Aliivibrio_sp._A2_bc49__testmultiplegenomes.RAST.CDS.3519.
- 6-Phospho-D-gluconate -> H2O + 2-Dehydro-3-deoxy-D-galactonate 6-phosphate in the cytosol_0. 6-Phospho-D-gluconate hydro-lyase(2-dehydro-3-deoxy-6-phospho-D-gluconate-forming) (EC 4.2.1.12), encoded by Aliivibrio_sp._A2_bc49__testmultiplegenomes.RAST.CDS.1102.
- ATP + D-Ribose -> ADP + H+ + ribose-5-phosphate in the cytosol_0. ATP:D-ribose 5-phosphotransferase (EC 2.7.1.15), encoded by Aliivibrio_sp._A2_bc49__testmultiplegenomes.RAST.CDS.846.
- deoxyribose-1-phosphate <-> deoxyribose-5-phosphate in the cytosol_0. 2-Deoxy-D-ribose 1-phosphate 1,5-phosphomutase (EC 5.4.2.7), encoded by Aliivibrio_sp._A2_bc49__testmultiplegenomes.RAST.CDS.1896.
- ADP + H+ + deoxyribose-5-phosphate <-> ATP + Thyminose in the cytosol_0. Deoxyribokinase (EC 2.7.1.15), encoded by Aliivibrio_sp._A2_bc49__testmultiplegenomes.RAST.CDS.846.
- H2O + Gluconolactone -> H+ + GLCN in the cytosol_0. D-Glucono-1,5-lactone lactonohydrolase (EC 3.1.1.17), encoded by Aliivibrio_sp._A2_bc49__testmultiplegenomes.RAST.CDS.4104.
- ATP + GLCN -> ADP + H+ + 6-Phospho-D-gluconate in the cytosol_0. ATP:D-Gluconate 6-phosphotransferase (EC 2.7.1.12), encoded by Aliivibrio_sp._A2_bc49__testmultiplegenomes.RAST.CDS.1101.